Butanoate metabolism in Mycoplasma testudinis ATCC 43263
Subsystem of EMBL GEMs Mycoplasma testudinis ATCC 43263, a genome-scale metabolic model of Mycoplasma testudinis ATCC 43263. It holds 3 reactions and 1 gene.
The model file names no subsystems; reactions are grouped by the subsystem or pathway that their identifiers have in BiGG, VMH, KEGG or MetaCyc, so a group may be only a fragment of its pathway.

- ATP + Butyrate (n-C4:0) → ADP + Butanoyl phosphate in the cytosol. Butyrate kinase (EC 2.7.2.7), no gene assigned.
- Butanoyl-CoA + Phosphate ⇌ CoA + Butanoyl phosphate in the cytosol. Phosphate butyryltransferase (EC 2.3.1.19), encoded by WP_027119882.1.
- CO2 + H2O ⇌ H+ + Bicarbonate in the cytosol. HCO3 equilibration reaction (EC 4.2.1.1), spontaneous (no gene).